Organism: Erysiphe neolycopersici. Proteins placed by automatic annotation (unreviewed entries).

Sub-pathway: (R)-lactate from methylglyoxal
Step 1 of 2: lactoylglutathione lyase (EC 4.4.1.5). Genes: OnM2_038061 (A0A420HWM9)
  (R)-S-lactoylglutathione = methylglyoxal + glutathione [RHEA:19069]
Step 2 of 2: hydroxyacylglutathione hydrolase (EC 3.1.2.6). Genes: OnM2_024067 (A0A420I1U0)
  an S-(2-hydroxyacyl)glutathione + H2O = a 2-hydroxy carboxylate + glutathione + H(+) [RHEA:21864]

Pathway: methylglyoxal degradation (secondary metabolite metabolism) in Erysiphe neolycopersici.
